Heme biosynthesis in Marinobacterium aestuarii ST58-10

Genome GCF_001651805.1 (Gammaproteobacteria); 13 of 14 orthologous groups present.

- GlnS, Glutamyl-tRNA synthetase (COG0008; EC 6.1.1.17): A8C75_RS08755 (WP_067380853.1, 497 aa), A8C75_RS11320 (WP_067382146.1, 560 aa), A8C75_RS22165 (WP_067386632.1, 306 aa)
- HemA, Glutamyl-tRNA reductase (COG0373; EC 1.2.1.70): A8C75_RS19090 (WP_067387524.1, 422 aa)
- HemL, Glutamate-1-semialdehyde aminotransferase (COG0001; EC 5.4.3.8): A8C75_RS22100 (WP_067386608.1, 426 aa)
- HemB, Delta-aminolevulinic acid dehydratase (porphobilinogen synthase) (COG0113; EC 4.2.1.24): A8C75_RS00705 (WP_067376682.1, 336 aa)
- HemC, Porphobilinogen deaminase (COG0181; EC 2.5.1.61): A8C75_RS21670 (WP_067386473.1, 314 aa)
- HemD, Uroporphyrinogen-III synthase (COG1587; EC 4.2.1.75): A8C75_RS21675 (WP_227819982.1, 276 aa)
- HemE, Uroporphyrinogen-III decarboxylase (COG0407; EC 4.1.1.37): A8C75_RS02020 (WP_067377382.1, 354 aa)
- HemF, Coproporphyrinogen III oxidase, oxygen-dependent (COG0408; EC 1.3.3.3): A8C75_RS00130 (WP_067376382.1, 305 aa)
- HemN, Coproporphyrinogen III oxidase, SAM-dependent (COG0635; EC 1.3.98.3): A8C75_RS01365 (WP_067377032.1, 379 aa)
- FldA, Protoporphyrinogen IX dehydrogenase (menaquionone) (COG0716; EC 1.3.5.3): A8C75_RS06060 (WP_067379478.1, 148 aa), A8C75_RS17920 (WP_067385523.1, 175 aa)
- HemJ, Protoporphyrinogen oxidase HemJ (COG1981; EC 1.3.99.-): A8C75_RS01890 (WP_067377319.1, 137 aa)
- HemH, Protoheme ferro-lyase (ferrochelatase) (COG0276; EC 4.99.1.1): A8C75_RS16445 (WP_067384895.1, 341 aa)
- CysG2, Siroheme synthase (precorrin-2 oxidase/ferrochelatase domain) (COG1648; EC 1.3.1.76): A8C75_RS06420 (WP_067379651.1, 483 aa)
Not found in this genome: HemY (COG1232)
